MapMan bin: Multi-process regulation > phosphatidylinositol and inositol phosphate system > degradation > SAC phosphoinositide phosphatase activities
Species: Marchantia polymorpha
Database: MapMan bin assignment (PLAZA 5.0)
Identifier: 27.5.2.7
Parent bin: Multi-process regulation > phosphatidylinositol and inositol phosphate system > degradation
Child terms with annotated genes: Multi-process regulation > phosphatidylinositol and inositol phosphate system > degradation > SAC phosphoinositide phosphatase activities > SAC-group-I phosphoinositide 3,5-phosphatase (1); Multi-process regulation > phosphatidylinositol and inositol phosphate system > degradation > SAC phosphoinositide phosphatase activities > SAC-group-II  phosphoinositide 3-/4-phosphatase (1); Multi-process regulation > phosphatidylinositol and inositol phosphate system > degradation > SAC phosphoinositide phosphatase activities > SAC-group-III phosphoinositide phosphatase (1)

Multi-process regulation > phosphatidylinositol and inositol phosphate system > degradation > SAC phosphoinositide phosphatase activities > SAC-group-I phosphoinositide 3,5-phosphatase (1):
- Mapoly0001s0261

Multi-process regulation > phosphatidylinositol and inositol phosphate system > degradation > SAC phosphoinositide phosphatase activities > SAC-group-II  phosphoinositide 3-/4-phosphatase (1):
- Mapoly0029s0078

Multi-process regulation > phosphatidylinositol and inositol phosphate system > degradation > SAC phosphoinositide phosphatase activities > SAC-group-III phosphoinositide phosphatase (1):
Mapoly0056s0107
